One subsystem of Lactobacillus acidifarinae DSM 19394 (Tjmoutinho/Lactobacillus), a genome-scale metabolic model of Levilactobacillus acidifarinae DSM 19394 = JCM 15949: 3 reactions and 1 gene.
The model file names no subsystems; reactions are grouped by the subsystem or pathway that their identifiers have in BiGG, VMH, KEGG or MetaCyc, so a group may be only a fragment of its pathway.

reaction | equation | compartment | EC | gene rule | PMID
GTP 7,8-8,9-dihydrolase | H2O + GTP -> Formate + H+ + 7,8-Dihydroneopterin 3'-triphosphate | cytosol | 3.5.4.16 | 1423715_._3_._peg_._2298 | -
1,4-dihydroxy-2-naphthoate octaprenyltransferase | 1-4-Dihydroxy-2-naphthoate + Farnesylfarnesylgeraniol -> CO2 + PPi + 2-Demethylmenaquinol 8 | cytosol | 2.5.1.74 | - | -
S-adenosylmethione:2-demthylmenaquinole methyltransferase (menaquinone 8) | S-Adenosyl-L-methionine + 2-Demethylmenaquinol 8 -> S-Adenosyl-homocysteine + H+ + Menaquinol 8 | cytosol | 2.1.1.163 | - | -

Subsystem: superpathway of chorismate metabolism